Organism: Martinezella multihospitum. Proteins placed by automatic annotation (unreviewed entries).

Sub-pathway: menaquinol from 1,4-dihydroxy-2-naphthoate
Step 2 of 2: demethylmenaquinone methyltransferase (EC 2.1.1.163); 2-methoxy-6-polyprenyl-1,4-benzoquinol methylase (EC 2.1.1.201). Genes: ubiE (GA0061103_5464, A0A1C3WGV9)
  a 2-demethylmenaquinol + S-adenosyl-L-methionine = a menaquinol + S-adenosyl-L-homocysteine + H(+) [RHEA:42640]
  a 2-methoxy-6-(all-trans-polyprenyl)benzene-1,4-diol + S-adenosyl-L-methionine = a 5-methoxy-2-methyl-3-(all-trans-polyprenyl)benzene-1,4-diol + S-adenosyl-L-homocysteine + H(+) [RHEA:28286]

Pathway: menaquinone biosynthesis (quinol/quinone metabolism) in Martinezella multihospitum.
